FAD biosynthesis in Sphingomonas glacialis

Class: Cofactor biosynthesis. Proteins placed by automatic annotation (unreviewed entries).

Sub-pathway: FAD from FMN
Step 1 of 1: FAD synthase (EC 2.7.7.2); riboflavin kinase (EC 2.7.1.26). Genes: EAH76_11125 (A0A502G0F9)
  FMN + ATP + H(+) = FAD + diphosphate [RHEA:17237]
  riboflavin + ATP = FMN + ADP + H(+) [RHEA:14357]
